Organism: Paramagnetospirillum caucaseum. Proteins placed by automatic annotation (unreviewed entries).

Sub-pathway: ADP-L-glycero-beta-D-manno-heptose from D-glycero-beta-D-manno-heptose 7-phosphate
Step 3 of 4: D-glycero-beta-D-manno-heptose 1-phosphate adenylyltransferase (EC 2.7.7.70); D-glycero-beta-D-manno-heptose-7-phosphate kinase (EC 2.7.1.167). Genes: hldE (H261_02701, M2ZAV2)
  D-glycero-beta-D-manno-heptose 1-phosphate + ATP + H(+) = ADP-D-glycero-beta-D-manno-heptose + diphosphate [RHEA:27465]
  D-glycero-beta-D-manno-heptose 7-phosphate + ATP = D-glycero-beta-D-manno-heptose 1,7-bisphosphate + ADP + H(+) [RHEA:27473]
Step 4 of 4: ADP-glyceromanno-heptose 6-epimerase (EC 5.1.3.20). Genes: hldD (H261_18617, M2Y5P8)
  ADP-D-glycero-beta-D-manno-heptose = ADP-L-glycero-beta-D-manno-heptose [RHEA:17577]

Pathway: ADP-L-glycero-beta-D-manno-heptose biosynthesis (nucleotide-sugar biosynthesis) in Paramagnetospirillum caucaseum.
